A KEGG organism pathway
Organism: Arcanobacterium pinnipediorum (Prokaryotes > Bacteria > Actinomycetota > Arcanobacterium)
Projected from a reference pathway through KEGG orthologs, so not all of it need apply to this organism.

[Reactions]
- 2-Oxoadipate <=> L-2-Aminoadipate. L-2-Aminoadipate + 2-Oxoglutarate <=> 2-Oxoadipate + L-Glutamate (R01939, EC 2.6.1.39). Catalysed by 2-aminoadipate transaminase: NG665_08600.
- L-Aspartate 4-semialdehyde => (2S,4S)-4-Hydroxy-2,3,4,5-tetrahydrodipicolinate. L-Aspartate 4-semialdehyde + Pyruvate <=> (2S,4S)-4-Hydroxy-2,3,4,5-tetrahydrodipicolinate + H2O (R10147, EC 4.3.3.7). Catalysed by 4-hydroxy-tetrahydrodipicolinate synthase: NG665_04855.
- N-Succinyl-2-L-amino-6-oxoheptanedioate <=> N-Succinyl-LL-2,6-diaminoheptanedioate. N-Succinyl-LL-2,6-diaminoheptanedioate + 2-Oxoglutarate <=> N-Succinyl-2-L-amino-6-oxoheptanedioate + L-Glutamate (R04475, EC 2.6.1.17). Catalysed by acetylornithine/N-succinyldiaminopimelate aminotransferase: NG665_04830.
- meso-2,6-Diaminoheptanedioate => UDP-N-acetylmuramoyl-L-alanyl-gamma-D-glutamyl-meso-2,6-diaminopimelate. ATP + UDP-N-acetylmuramoyl-L-alanyl-D-glutamate + meso-2,6-Diaminoheptanedioate <=> ADP + Orthophosphate + UDP-N-acetylmuramoyl-L-alanyl-gamma-D-glutamyl-meso-2,6-diaminopimelate (R02788, EC 6.3.2.13). Catalysed by UDP-N-acetylmuramoyl-L-alanyl-D-glutamate--2,6-diaminopimelate ligase: NG665_03360.
- UDP-N-acetylmuramoyl-L-alanyl-gamma-D-glutamyl-meso-2,6-diaminopimelate => UDP-N-acetylmuramoyl-L-alanyl-D-glutamyl-6-carboxy-L-lysyl-D-alanyl-D-alanine. ATP + UDP-N-acetylmuramoyl-L-alanyl-gamma-D-glutamyl-meso-2,6-diaminopimelate + D-Alanyl-D-alanine <=> ADP + Orthophosphate + UDP-N-acetylmuramoyl-L-alanyl-D-glutamyl-6-carboxy-L-lysyl-D-alanyl-D-alanine (R04617, EC 6.3.2.10). Catalysed by UDP-N-acetylmuramoyl-tripeptide--D-alanyl-D-alanine ligase: NG665_03365.

Name of this pathway: Lysine biosynthesis - Arcanobacterium pinnipediorum
KEGG pathway apii00300
Class: Metabolism > Amino acid metabolism
